Organism: Brevundimonas mediterranea. Proteins placed by automatic annotation (unreviewed entries).

Sub-pathway: phenylpyruvate from prephenate
Step 1 of 1: prephenate dehydratase (EC 4.2.1.51). Genes: pheA (BREV_BREV_01454, A0A6G7EL65)
  prephenate + H(+) = 3-phenylpyruvate + CO2 + H2O [RHEA:21648]

Pathway: L-phenylalanine biosynthesis (amino-acid biosynthesis) in Brevundimonas mediterranea.
